Protein lipoylation via endogenous pathway in Umboniibacter marinipuniceus

Class: Protein modification. Proteins placed by automatic annotation (unreviewed entries).

Sub-pathway: protein N(6)-(lipoyl)lysine from octanoyl-[acyl-carrier-protein]
Step 1 of 2: lipoyl(octanoyl) transferase (EC 2.3.1.181). Genes: lipB (DFR27_1394, A0A3M0AB95)
  octanoyl-[ACP] + L-lysyl-[protein] = N(6)-octanoyl-L-lysyl-[protein] + holo-[ACP] + H(+) [RHEA:17665]
Step 2 of 2: lipoyl synthase (EC 2.8.1.8). Genes: lipA (DFR27_1393, A0A3M0A608)
  [[Fe-S] cluster scaffold protein carrying a second [4Fe-4S](2+) cluster] + N(6)-octanoyl-L-lysyl-[protein] + 2 oxidized [2Fe-2S]-[ferredoxin] + 2 S-adenosyl-L-methionine + 4 H(+) = [[Fe-S] cluster scaffold protein] + N(6)-[(R)-dihydrolipoyl]-L-lysyl-[protein] + 4 Fe(3+) + 2 hydrogen sulfide + 2 5'-deoxyadenosine + 2 L-methionine + 2 reduced [2Fe-2S]-[ferredoxin] [RHEA:16585]
